Organism: Shimia isoporae. Proteins placed by automatic annotation (unreviewed entries).

Member: D-alanine--D-alanine ligase (EC 6.3.2.4). Genes: ddl (BXY66_2040, A0A4R1NXQ7)
  2 D-alanine + ATP = D-alanyl-D-alanine + ADP + phosphate + H(+) [RHEA:11224]
Member: UDP-N-acetylmuramate dehydrogenase (EC 1.3.1.98). Genes: murB (BXY66_2041, A0A4R1NT43)
  UDP-N-acetyl-alpha-D-muramate + NADP(+) = UDP-N-acetyl-3-O-(1-carboxyvinyl)-alpha-D-glucosamine + NADPH + H(+) [RHEA:12248]
Member: glutamate racemase (EC 5.1.1.3). Genes: murI (BXY66_1725, A0A4R1NPA1)
  L-glutamate = D-glutamate [RHEA:12813]
Member: UDP-N-acetylmuramoyl-L-alanine--D-glutamate ligase (EC 6.3.2.9). Genes: murD (BXY66_2051, A0A4R1NT53)
  UDP-N-acetyl-alpha-D-muramoyl-L-alanine + D-glutamate + ATP = UDP-N-acetyl-alpha-D-muramoyl-L-alanyl-D-glutamate + ADP + phosphate + H(+) [RHEA:16429]
Member: UDP-N-acetylglucosamine 1-carboxyvinyltransferase (EC 2.5.1.7). Genes: murA (BXY66_3111, A0A4R1N2D9)
  phosphoenolpyruvate + UDP-N-acetyl-alpha-D-glucosamine = UDP-N-acetyl-3-O-(1-carboxyvinyl)-alpha-D-glucosamine + phosphate [RHEA:18681]
Member: UDP-N-acetylmuramate--L-alanine ligase (EC 6.3.2.8). Genes: murC (BXY66_2046, A0A4R1NXI5)
  UDP-N-acetyl-alpha-D-muramate + L-alanine + ATP = UDP-N-acetyl-alpha-D-muramoyl-L-alanine + ADP + phosphate + H(+) [RHEA:23372]
Member: UDP-N-acetylmuramoyl-L-alanyl-D-glutamate--2,6-diaminopimelate ligase (EC 6.3.2.13). Genes: murE (BXY66_2055, A0A4R1NNG4)
  UDP-N-acetyl-alpha-D-muramoyl-L-alanyl-D-glutamate + meso-2,6-diaminopimelate + ATP = UDP-N-acetyl-alpha-D-muramoyl-L-alanyl-gamma-D-glutamyl-meso-2,6-diaminopimelate + ADP + phosphate + H(+) [RHEA:23676]
Member: peptidoglycan glycosyltransferase (EC 2.4.99.28). Genes: mtgA (BXY66_2925, A0A4R1N653), mrdB (BXY66_4006, A0A4R1N8D6), BXY66_2694 (A0A4R1NB95), BXY66_2565 (A0A4R1NC86), BXY66_1805 (A0A4R1NMS2)
  [GlcNAc-(1->4)-Mur2Ac(oyl-L-Ala-gamma-D-Glu-L-Lys-D-Ala-D-Ala)](n)-di-trans,octa-cis-undecaprenyl diphosphate + beta-D-GlcNAc-(1->4)-Mur2Ac(oyl-L-Ala-gamma-D-Glu-L-Lys-D-Ala-D-Ala)-di-trans,octa-cis-undecaprenyl diphosphate = [GlcNAc-(1->4)-Mur2Ac(oyl-L-Ala-gamma-D-Glu-L-Lys-D-Ala-D-Ala)](n+1)-di-trans,octa-cis-undecaprenyl diphosphate + di-trans,octa-cis-undecaprenyl diphosphate + H(+) [RHEA:23708]
Member: UDP-N-acetylmuramoyl-tripeptide--D-alanyl-D-alanine ligase (EC 6.3.2.10). Genes: murF (BXY66_2054, A0A4R1NND9)
  D-alanyl-D-alanine + UDP-N-acetyl-alpha-D-muramoyl-L-alanyl-gamma-D-glutamyl-meso-2,6-diaminopimelate + ATP = UDP-N-acetyl-alpha-D-muramoyl-L-alanyl-gamma-D-glutamyl-meso-2,6-diaminopimeloyl-D-alanyl-D-alanine + ADP + phosphate + H(+) [RHEA:28374]
Member: phospho-N-acetylmuramoyl-pentapeptide-transferase (EC 2.7.8.13). Genes: mraY (BXY66_2053, A0A4R1NP37)
  UDP-N-acetyl-alpha-D-muramoyl-L-alanyl-gamma-D-glutamyl-meso-2,6-diaminopimeloyl-D-alanyl-D-alanine + di-trans,octa-cis-undecaprenyl phosphate = di-trans,octa-cis-undecaprenyl diphospho-N-acetyl-alpha-D-muramoyl-L-alanyl-D-glutamyl-meso-2,6-diaminopimeloyl-D-alanyl-D-alanine + UMP [RHEA:28386]
Member: undecaprenyldiphospho-muramoylpentapeptide beta-N-acetylglucosaminyltransferase (EC 2.4.1.227). Genes: murG (BXY66_2047, A0A4R1NQ41)
  di-trans,octa-cis-undecaprenyl diphospho-N-acetyl-alpha-D-muramoyl-L-alanyl-D-glutamyl-meso-2,6-diaminopimeloyl-D-alanyl-D-alanine + UDP-N-acetyl-alpha-D-glucosamine = di-trans,octa-cis-undecaprenyl diphospho-[N-acetyl-alpha-D-glucosaminyl-(1->4)]-N-acetyl-alpha-D-muramoyl-L-alanyl-D-glutamyl-meso-2,6-diaminopimeloyl-D-alanyl-D-alanine + UDP + H(+) [RHEA:31227]
Other members. Genes: BXY66_3315 (A0A4R1N344), BXY66_3594 (A0A4R1N8L5), BXY66_0286 (A0A4R1NTE9), BXY66_0973 (A0A4R1NV44), BXY66_3596 (A0A4V2Q1Y7), BXY66_2786 (A0A4V2Q289), BXY66_1467 (A0A4V2Q421), murJ (BXY66_0627, A0A4V6NFS0)

Pathway: peptidoglycan biosynthesis (cell wall biogenesis) in Shimia isoporae.
